OMERI07G06850 targets
Oryza meridionalis, PlantRegMap

Method: promoter scan with the factor's binding motif, no further support

Genes with the motif in their promoter (199):
NCRNA_1085, NCRNA_255, NCRNA_6859, NCRNA_6860, NCRNA_6966, OMERI01G01240, OMERI01G02970, OMERI01G07560, OMERI01G08340, OMERI01G10120, OMERI01G11910, OMERI01G14360, OMERI01G14480, OMERI01G14490, OMERI01G17290, OMERI01G21170, OMERI01G21720, OMERI01G23040, OMERI01G24760, OMERI01G28500, OMERI01G29400, OMERI01G29410, OMERI01G31500, OMERI01G32640, OMERI01G34670,
OMERI01G36200, OMERI01G36680, OMERI01G36740, OMERI01G37550, OMERI01G37630, OMERI01G38690, OMERI01G41120, OMERI02G00100, OMERI02G00110, OMERI02G01080, OMERI02G01710, OMERI02G02260, OMERI02G05790, OMERI02G06590, OMERI02G09450, OMERI02G09770, OMERI02G11080, OMERI02G11530, OMERI02G12520, OMERI02G12680, OMERI02G13020, OMERI02G14330, OMERI02G15820, OMERI02G18090, OMERI02G19190,
OMERI02G20290, OMERI02G20300, OMERI02G21480, OMERI02G21770, OMERI02G21810, OMERI02G21860, OMERI02G21960, OMERI02G26540, OMERI02G32290, OMERI02G32300, OMERI02G32950, OMERI02G33000, OMERI02G33930, OMERI02G34030, OMERI02G35610, OMERI03G00730, OMERI03G06620, OMERI03G07010, OMERI03G07540, OMERI03G10420, OMERI03G13450, OMERI03G13510, OMERI03G16450, OMERI03G17170, OMERI03G21500,
OMERI03G25860, OMERI03G26270, OMERI03G26390, OMERI03G28550, OMERI03G30630, OMERI03G31550, OMERI03G32210, OMERI03G32480, OMERI03G36500, OMERI04G05610, OMERI04G07080, OMERI04G08190, OMERI04G09670, OMERI04G11730, OMERI04G13640, OMERI04G14660, OMERI04G15150, OMERI04G15230, OMERI04G17090, OMERI04G18190, OMERI04G19010, OMERI04G21730, OMERI04G22320, OMERI04G22750, OMERI04G22920,
OMERI04G23100, OMERI04G23460, OMERI05G01480, OMERI05G02300, OMERI05G09480, OMERI05G09810, OMERI05G09970, OMERI05G10380, OMERI05G11980, OMERI05G12180, OMERI05G15320, OMERI05G18550, OMERI05G19780, OMERI05G21880, OMERI05G22250, OMERI06G00240, OMERI06G02960, OMERI06G03680, OMERI06G04620, OMERI06G09260, OMERI06G10180, OMERI06G14160, OMERI06G14980, OMERI06G16640, OMERI06G19140,
OMERI06G20420, OMERI06G20560, OMERI06G20840, OMERI06G22400, OMERI06G22430, OMERI06G23920, OMERI06G24470, OMERI06G25320, OMERI06G25430, OMERI06G25620, OMERI07G00180, OMERI07G00950, OMERI07G00970, OMERI07G02870, OMERI07G04220, OMERI07G05370, OMERI07G08530, OMERI07G08610, OMERI07G10310, OMERI07G13000, OMERI07G15940, OMERI07G20210, OMERI07G20220, OMERI07G23580, OMERI08G02530,
OMERI08G03930, OMERI08G07380, OMERI08G10050, OMERI08G10950, OMERI08G11020, OMERI08G13610, OMERI08G13970, OMERI08G14300, OMERI08G15300, OMERI09G01050, OMERI09G02780, OMERI09G05000, OMERI09G05060, OMERI09G09020, OMERI09G12120, OMERI09G12130, OMERI10G03690, OMERI10G04700, OMERI10G05240, OMERI10G06300, OMERI10G06410, OMERI10G07810, OMERI10G11590, OMERI10G11630, OMERI10G12270,
OMERI10G12320, OMERI10G15220, OMERI11G00740, OMERI11G00890, OMERI11G00920, OMERI11G03980, OMERI11G04000, OMERI11G10200, OMERI11G16660, OMERI11G16880, OMERI11G18960, OMERI12G00830, OMERI12G01970, OMERI12G02280, OMERI12G06560, OMERI12G07760, OMERI12G07780, OMERI12G07880, OMERI12G10760, OMERI12G11980, OMERI12G13270, OMERI12G13380, OMERI12G13590, TRNA_28
